One subsystem of AGORA2 Cellulosilyticum lentocellum DSM 5427, a genome-scale metabolic model of Cellulosilyticum lentocellum DSM 5427, version 2.01: 17 reactions and 13 genes.

- cytosine + H2O + H+ → Ammonium + uracil in the cytosol. Cytosine Deaminase (EC 3.5.4.1), encoded by g.2732.peg.1632.
- phosphate + Uridine ⇌ alpha-D-Ribose 1-phosphate + uracil in the cytosol. Pyrimidine-Nucleoside Phosphorylase (Uracil) (EC 2.4.2.2, 2.4.2.3), encoded by g.2732.peg.455.
- cytosine + alpha-D-Ribose 1-phosphate ⇌ Cytidine + phosphate in the cytosol. pyrimidine nucleoside phosphorylase cytosine (EC 2.4.2.2), encoded by g.2732.peg.455.
- Cytidine + H2O + H+ → Ammonium + Uridine in the cytosol. Cytidine Deaminase (EC 3.5.4.5), encoded by g.2732.peg.341 or g.2732.peg.1776.
- dCMP + H2O + H+ → dUMP + Ammonium in the cytosol. dCMP deaminase irreversible, encoded by g.2732.peg.1425.
- dCTP + 2 H2O → dUMP + Ammonium + Diphosphate in the cytosol. dCTP aminohydrolase (dUMP-forming), encoded by g.2732.peg.341.
- Deoxycytidine + H2O + H+ → Deoxyuridine + Ammonium in the cytosol. Deoxycytidine Deaminase (EC 3.5.4.5), encoded by g.2732.peg.341 or g.2732.peg.1776.
- 5,6-dihydrouracil + H2O → N-carbamoyl-beta-alaninate + H+ in the cytosol. Dihydropyrimidinase (5, 6-Dihydrouracil) (EC 3.5.2.2), encoded by g.2732.peg.2353 or g.2732.peg.2537.
- N-carbamoyl-beta-alaninate + H2O + 2 H+ → beta-alanine + CO2 + Ammonium in the cytosol. B-Ureidopropionase (EC 3.5.1.6), encoded by g.2732.peg.2016.
- 5,6-dihydrouracil + NADP+ → H+ + NADPH + uracil in the cytosol. dihydrouracil dehydrogenase (NADP) irreversible, encoded by g.2732.peg.2735.
- dUTP + H2O → dUMP + H+ + Diphosphate in the cytosol. DUTP Diphosphatase (EC 3.6.1.-, 3.6.1.23, 3.6.1.9), encoded by g.2732.peg.1786 or (g.2732.peg.2319 or g.2732.peg.2268).
- 5-Methylcytosine + H2O + H+ → Ammonium + Thymine in the cytosol. 5-Methylcytosine aminohydrolase (EC 3.5.4.1), encoded by g.2732.peg.1632.
- 5,6-dihydrothymine + NADP+ ⇌ H+ + NADPH + Thymine in the cytosol. Dihydrothymin Dehydrogenase (NADP) (EC 1.3.1.2), encoded by g.2732.peg.2735.
- H+ + NADH + Thymine → 5,6-dihydrothymine + NAD+ in the cytosol. 5, 6-Dihydrothymine:NAD+ Oxidoreductase (EC 1.3.1.1), encoded by g.2732.peg.3538.
- 5,6-dihydrothymine + H2O → 3-Ureidoisobutyrate + H+ in the cytosol. Dihydropyrimidinase (Dihydrothymine) (EC 3.5.2.2), encoded by g.2732.peg.2353 or g.2732.peg.2537.
- 3-Ureidoisobutyrate + H2O + 2 H+ → D-3-Amino-isobutanoate + CO2 + Ammonium in the cytosol. Beta-Ureidopropionase (D-3-Amino-Isobutanoate Forming), encoded by g.2732.peg.2016.
- 5,6-dihydrouracil + NAD+ → H+ + NADH + uracil in the cytosol. 5, 6-Dihydrouracil:NAD+ Oxidoreductase (EC 1.3.1.1), encoded by g.2732.peg.3538.

Genes: g.2732.peg.2016, g.2732.peg.1632, g.2732.peg.341, g.2732.peg.1776, g.2732.peg.1425, g.2732.peg.2353, g.2732.peg.2537, g.2732.peg.2735, g.2732.peg.1786, g.2732.peg.2319, g.2732.peg.2268, g.2732.peg.455, g.2732.peg.3538

Subsystem: Pyrimidine catabolism